Methionine biosynthesis in Aphanizomenon flos-aquae DEX188

Genome GCA_017346855.1 (Cyanobacteriota); 4 of 10 orthologous groups present.

- ThrA, Homoserine dehydrogenase (COG0460; EC 1.1.1.3): HEQ12_13855 (QSV69237.1, 429 aa)
- MetH1, Methionine synthase I (cobalamin-dependent), methyltransferase domain (COG0646; EC 2.1.1.13): HEQ12_14015 (QSV67917.1, 1180 aa)
- MetH2, Methionine synthase I, cobalamin-binding domain (COG1410; EC 2.1.1.13): HEQ12_14015 (QSV67917.1, 1180 aa)
- MetK, S-adenosylmethionine synthetase (COG0192; EC 2.5.1.6): HEQ12_13915 (QSV69238.1, 413 aa)
Not found in this genome: MetA (COG1897), MetC (COG0626), MET2 (COG2021), MET17 (COG2873), MetE (COG0620), MetK2 (COG1812)
